Pentose and glucuronate interconversions - Defluviicoccus sp. SSA4
KEGG pathway dex00040
Organism: Defluviicoccus sp. SSA4 (Prokaryotes > Bacteria > Alphaproteobacteria > Defluviicoccus)
Genes are placed on KEGG's reference pathway by orthology. The organism may not use every step.
Class: Metabolism > Carbohydrate metabolism

[Reactions]
- UDP-glucose <=> UDP-glucuronate. UDP-glucose + H2O + 2 NAD+ <=> UDP-glucuronate + 2 NADH + 2 H+ (R00286, EC 1.1.1.22). Catalysed by UDPglucose 6-dehydrogenase: HWD60_08505.
- D-Glucose 1-phosphate => UDP-glucose. UTP + D-Glucose 1-phosphate <=> Diphosphate + UDP-glucose (R00289, EC 2.7.7.9). Catalysed by UTP--glucose-1-phosphate uridylyltransferase: galU (HWD60_08575).
- D-Ribulose 5-phosphate <=> D-Xylulose 5-phosphate (R01529, EC 5.1.3.1). Catalysed by ribulose-phosphate 3-epimerase: HWD60_09630.
